# Medtr1g046680 targets (part 1 of 2)

Organism: Medicago truncatula
Source: PlantRegMap
Method: promoter scan with the factor's binding motif, no further support

Genes with the motif in their promoter (3617):
Medtr0002s0150, Medtr0003s0490, Medtr0003s0630, Medtr0003s0650, Medtr0004s0610, Medtr0007s0140, Medtr0008s0030, Medtr0008s0180, Medtr0008s0230, Medtr0008s0310, Medtr0008s0430, Medtr0009s0480, Medtr0009s0490, Medtr0009s0500, Medtr0013s0130, Medtr0014s0210, Medtr0015s0100, Medtr0015s0170, Medtr0016s0020, Medtr0016s0040, Medtr0016s0050, Medtr0016s0150, Medtr0019s0010, Medtr0019s0060, Medtr0019s0150,
Medtr0026s0220, Medtr0027s0010, Medtr0029s0050, Medtr0029s0100, Medtr0031s0140, Medtr0034s0130, Medtr0034s0190, Medtr0036s0280, Medtr0036s0320, Medtr0037s0020, Medtr0037s0030, Medtr0038s0070, Medtr0042s0070, Medtr0047s0090, Medtr0048s0210, Medtr0050s0080, Medtr0050s0160, Medtr0052s0040, Medtr0052s0190, Medtr0053s0040, Medtr0054s0230, Medtr0061s0020, Medtr0063s0010, Medtr0065s0080, Medtr0070s0030,
Medtr0075s0030, Medtr0077s0040, Medtr0078s0200, Medtr0079s0070, Medtr0084s0060, Medtr0086s0070, Medtr0088s0040, Medtr0090s0050, Medtr0092s0070, Medtr0092s0080, Medtr0093s0130, Medtr0095s0180, Medtr0098s0100, Medtr0098s0130, Medtr0102s0070, Medtr0110s0010, Medtr0110s0030, Medtr0113s0060, Medtr0118s0080, Medtr0126s0070, Medtr0126s0110, Medtr0128s0030, Medtr0128s0100, Medtr0140s0010, Medtr0140s0050,
Medtr0143s0070, Medtr0144s0060, Medtr0147s0040, Medtr0148s0060, Medtr0149s0060, Medtr0157s0060, Medtr0163s0050, Medtr0168s0110, Medtr0173s0030, Medtr0176s0070, Medtr0176s0080, Medtr0180s0070, Medtr0181s0020, Medtr0182s0050, Medtr0184s0030, Medtr0186s0120, Medtr0194s0050, Medtr0208s0030, Medtr0217s0070, Medtr0219s0040, Medtr0227s0020, Medtr0229s0030, Medtr0233s0050, Medtr0242s0050, Medtr0242s0060,
Medtr0264s0030, Medtr0271s0060, Medtr0286s0010, Medtr0288s0040, Medtr0290s0060, Medtr0291s0060, Medtr0299s0030, Medtr0317s0030, Medtr0317s0050, Medtr0321s0040, Medtr0338s0030, Medtr0338s0050, Medtr0340s0010, Medtr0368s0010, Medtr0368s0040, Medtr0371s0010, Medtr0376s0030, Medtr0376s0040, Medtr0393s0040, Medtr0419s0010, Medtr0445s0040, Medtr0445s0050, Medtr0450s0010, Medtr0462s0020, Medtr0464s0010,
Medtr0464s0020, Medtr0468s0010, Medtr0505s0020, Medtr0535s0060, Medtr0544s0010, Medtr0558s0030, Medtr0562s0030, Medtr0565s0010, Medtr0568s0020, Medtr0573s0030, Medtr0586s0030, Medtr0616s0010, Medtr0616s0020, Medtr0629s0020, Medtr0644s0030, Medtr0653s0020, Medtr0662s0010, Medtr0662s0030, Medtr0695s0010, Medtr0699s0010, Medtr0702s0010, Medtr0722s0030, Medtr0723s0010, Medtr0732s0040, Medtr0735s0010,
Medtr0745s0010, Medtr0766s0010, Medtr0776s0010, Medtr0807s0010, Medtr0837s0010, Medtr0840s0010, Medtr0878s0020, Medtr0879s0010, Medtr0893s0020, Medtr0900s0010, Medtr0901s0010, Medtr0943s0010, Medtr0969s0010, Medtr0969s0020, Medtr0969s0030, Medtr0976s0010, Medtr0992s0010, Medtr1035s0010, Medtr1040s0010, Medtr1055s0010, Medtr1077s0020, Medtr1096s0010, Medtr1101s0010, Medtr1168s0010, Medtr1176s0010,
Medtr1198s0010, Medtr1207s0010, Medtr1245s0010, Medtr1313s0010, Medtr1313s0020, Medtr1445s0010, Medtr1454s0010, Medtr1498s0010, Medtr1503s0010, Medtr1516s0010, Medtr1529s0010, Medtr1540s0010, Medtr1553s0010, Medtr1564s0010, Medtr1568s0020, Medtr1592s0010, Medtr1614s0010, Medtr1645s0010, Medtr1676s0010, Medtr1690s0010, Medtr1735s0010, Medtr1831s0010, Medtr1865s0010, Medtr1g006970, Medtr1g007060,
Medtr1g007260, Medtr1g007480, Medtr1g007710, Medtr1g007950, Medtr1g008030, Medtr1g008050, Medtr1g008090, Medtr1g008470, Medtr1g008575, Medtr1g008600, Medtr1g008640, Medtr1g009040, Medtr1g009150, Medtr1g009170, Medtr1g009830, Medtr1g009980, Medtr1g010130, Medtr1g010230, Medtr1g011730, Medtr1g011810, Medtr1g012050, Medtr1g013100, Medtr1g013190, Medtr1g013320, Medtr1g013340,
Medtr1g013450, Medtr1g014320, Medtr1g014780, Medtr1g015430, Medtr1g015677, Medtr1g015730, Medtr1g016290, Medtr1g016330, Medtr1g016335, Medtr1g016340, Medtr1g016460, Medtr1g016570, Medtr1g016630, Medtr1g017590, Medtr1g017795, Medtr1g017870, Medtr1g017950, Medtr1g018130, Medtr1g019170, Medtr1g019320, Medtr1g019340, Medtr1g019370, Medtr1g019490, Medtr1g019610, Medtr1g019783,
Medtr1g021210, Medtr1g021230, Medtr1g021270, Medtr1g021280, Medtr1g021295, Medtr1g021652, Medtr1g021985, Medtr1g021995, Medtr1g022215, Medtr1g022235, Medtr1g022475, Medtr1g022980, Medtr1g023150, Medtr1g023160, Medtr1g023180, Medtr1g023260, Medtr1g023550, Medtr1g023690, Medtr1g023710, Medtr1g023975, Medtr1g023995, Medtr1g025235, Medtr1g025480, Medtr1g025640, Medtr1g025900,
Medtr1g026710, Medtr1g027030, Medtr1g028590, Medtr1g029100, Medtr1g029340, Medtr1g029370, Medtr1g029500, Medtr1g029850, Medtr1g030820, Medtr1g031105, Medtr1g031110, Medtr1g031220, Medtr1g031230, Medtr1g031260, Medtr1g031300, Medtr1g031510, Medtr1g031580, Medtr1g031720, Medtr1g031800, Medtr1g032210, Medtr1g032220, Medtr1g032230, Medtr1g032270, Medtr1g032620, Medtr1g033110,
Medtr1g033240, Medtr1g033360, Medtr1g033450, Medtr1g033500, Medtr1g033640, Medtr1g033830, Medtr1g034030, Medtr1g034250, Medtr1g034320, Medtr1g034330, Medtr1g034350, Medtr1g035420, Medtr1g036320, Medtr1g037590, Medtr1g037630, Medtr1g037660, Medtr1g037700, Medtr1g038730, Medtr1g038860, Medtr1g038960, Medtr1g039020, Medtr1g039400, Medtr1g039780, Medtr1g040155, Medtr1g040225,
Medtr1g040310, Medtr1g040370, Medtr1g040500, Medtr1g040865, Medtr1g041065, Medtr1g041080, Medtr1g041265, Medtr1g041275, Medtr1g041650, Medtr1g041820, Medtr1g042340, Medtr1g042360, Medtr1g042480, Medtr1g042893, Medtr1g043180, Medtr1g043410, Medtr1g044155, Medtr1g044200, Medtr1g045030, Medtr1g045210, Medtr1g045520, Medtr1g045663, Medtr1g046490, Medtr1g046710, Medtr1g046870,
Medtr1g047220, Medtr1g047370, Medtr1g047730, Medtr1g048060, Medtr1g048380, Medtr1g048490, Medtr1g050130, Medtr1g050170, Medtr1g050270, Medtr1g050360, Medtr1g050388, Medtr1g050445, Medtr1g050478, Medtr1g050690, Medtr1g051185, Medtr1g051205, Medtr1g051360, Medtr1g051465, Medtr1g051630, Medtr1g051700, Medtr1g051750, Medtr1g052045, Medtr1g052055, Medtr1g052140, Medtr1g052410,
Medtr1g052575, Medtr1g052925, Medtr1g053025, Medtr1g053150, Medtr1g053285, Medtr1g053290, Medtr1g053315, Medtr1g053570, Medtr1g054110, Medtr1g054385, Medtr1g054470, Medtr1g054540, Medtr1g054550, Medtr1g054555, Medtr1g054565, Medtr1g054655, Medtr1g054660, Medtr1g054690, Medtr1g054725, Medtr1g054745, Medtr1g054795, Medtr1g054960, Medtr1g055115, Medtr1g055250, Medtr1g055290,
Medtr1g055355, Medtr1g055385, Medtr1g056160, Medtr1g056290, Medtr1g057230, Medtr1g057790, Medtr1g058190, Medtr1g058370, Medtr1g058550, Medtr1g058610, Medtr1g058760, Medtr1g058980, Medtr1g058990, Medtr1g059810, Medtr1g059940, Medtr1g060070, Medtr1g060290, Medtr1g060410, Medtr1g060680, Medtr1g061260, Medtr1g062150, Medtr1g062870, Medtr1g062970, Medtr1g063100, Medtr1g063410,
Medtr1g063780, Medtr1g064160, Medtr1g064190, Medtr1g064320, Medtr1g064480, Medtr1g064680, Medtr1g066620, Medtr1g066820, Medtr1g066860, Medtr1g067180, Medtr1g067290, Medtr1g067400, Medtr1g068945, Medtr1g068970, Medtr1g069015, Medtr1g069140, Medtr1g069195, Medtr1g069405, Medtr1g069410, Medtr1g069585, Medtr1g069910, Medtr1g069915, Medtr1g069925, Medtr1g070135, Medtr1g070190,
Medtr1g070210, Medtr1g070305, Medtr1g070525, Medtr1g070900, Medtr1g071480, Medtr1g071530, Medtr1g071680, Medtr1g072300, Medtr1g072420, Medtr1g072745, Medtr1g072790, Medtr1g073210, Medtr1g073530, Medtr1g073610, Medtr1g073660, Medtr1g073760, Medtr1g074040, Medtr1g074070, Medtr1g074240, Medtr1g074380, Medtr1g074990, Medtr1g075430, Medtr1g075460, Medtr1g075850, Medtr1g076250,
Medtr1g076370, Medtr1g076750, Medtr1g076760, Medtr1g077010, Medtr1g077170, Medtr1g077540, Medtr1g077660, Medtr1g077740, Medtr1g077960, Medtr1g078160, Medtr1g078260, Medtr1g078410, Medtr1g079140, Medtr1g079210, Medtr1g079470, Medtr1g079570, Medtr1g080030, Medtr1g080120, Medtr1g080150, Medtr1g080410, Medtr1g080750, Medtr1g080920, Medtr1g080940, Medtr1g081190, Medtr1g081790,
Medtr1g082470, Medtr1g082730, Medtr1g082810, Medtr1g082920, Medtr1g083060, Medtr1g083420, Medtr1g083600, Medtr1g083890, Medtr1g083980, Medtr1g084020, Medtr1g084230, Medtr1g085150, Medtr1g085190, Medtr1g085350, Medtr1g085480, Medtr1g086490, Medtr1g086500, Medtr1g086810, Medtr1g086970, Medtr1g087010, Medtr1g087380, Medtr1g087470, Medtr1g087480, Medtr1g087510, Medtr1g087520,
Medtr1g087710, Medtr1g087935, Medtr1g088420, Medtr1g088430, Medtr1g088610, Medtr1g088730, Medtr1g088740, Medtr1g088760, Medtr1g088825, Medtr1g088840, Medtr1g088920, Medtr1g088950, Medtr1g089300, Medtr1g089745, Medtr1g089865, Medtr1g090150, Medtr1g090230, Medtr1g090380, Medtr1g090490, Medtr1g090693, Medtr1g090763, Medtr1g090853, Medtr1g090867, Medtr1g090887, Medtr1g092970,
Medtr1g093070, Medtr1g093090, Medtr1g093780, Medtr1g094845, Medtr1g094870, Medtr1g094890, Medtr1g094950, Medtr1g094960, Medtr1g095040, Medtr1g095050, Medtr1g095260, Medtr1g095450, Medtr1g095680, Medtr1g095880, Medtr1g095890, Medtr1g096270, Medtr1g096640, Medtr1g096830, Medtr1g097140, Medtr1g097270, Medtr1g097945, Medtr1g098250, Medtr1g098320, Medtr1g098830, Medtr1g099400,
Medtr1g099580, Medtr1g099610, Medtr1g099825, Medtr1g100060, Medtr1g100335, Medtr1g100623, Medtr1g101015, Medtr1g101420, Medtr1g101510, Medtr1g101540, Medtr1g101960, Medtr1g102290, Medtr1g102335, Medtr1g102365, Medtr1g102450, Medtr1g102540, Medtr1g102720, Medtr1g102760, Medtr1g103610, Medtr1g103830, Medtr1g104830, Medtr1g105300, Medtr1g105435, Medtr1g105560, Medtr1g105715,
Medtr1g105990, Medtr1g105995, Medtr1g106085, Medtr1g106210, Medtr1g106215, Medtr1g106560, Medtr1g106780, Medtr1g107155, Medtr1g107235, Medtr1g107265, Medtr1g107350, Medtr1g107355, Medtr1g107505, Medtr1g108330, Medtr1g108490, Medtr1g108500, Medtr1g108550, Medtr1g108620, Medtr1g108640, Medtr1g109370, Medtr1g109390, Medtr1g109470, Medtr1g109710, Medtr1g110250, Medtr1g110440,
Medtr1g110550, Medtr1g111130, Medtr1g111140, Medtr1g111240, Medtr1g111320, Medtr1g111330, Medtr1g111450, Medtr1g112650, Medtr1g113950, Medtr1g113955, Medtr1g114410, Medtr1g114490, Medtr1g114520, Medtr1g114530, Medtr1g115260, Medtr1g115290, Medtr1g115295, Medtr1g115510, Medtr1g116030, Medtr1g116050, Medtr1g116110, Medtr1g116160, Medtr1g116590, Medtr1g116650, Medtr1g116790,
Medtr1g117030, Medtr1g492630, Medtr2027s0010, Medtr2048s0010, Medtr2157s0010, Medtr2g005100, Medtr2g005500, Medtr2g005820, Medtr2g005840, Medtr2g005880, Medtr2g006120, Medtr2g006290, Medtr2g006350, Medtr2g006390, Medtr2g007010, Medtr2g007200, Medtr2g007350, Medtr2g007400, Medtr2g007620, Medtr2g007710, Medtr2g007740, Medtr2g007820, Medtr2g007855, Medtr2g007880, Medtr2g007970,
Medtr2g007990, Medtr2g008560, Medtr2g009080, Medtr2g009530, Medtr2g009590, Medtr2g009710, Medtr2g009740, Medtr2g009910, Medtr2g010120, Medtr2g010180, Medtr2g010190, Medtr2g010250, Medtr2g010300, Medtr2g010320, Medtr2g010380, Medtr2g010460, Medtr2g011070, Medtr2g011350, Medtr2g012533, Medtr2g012800, Medtr2g012850, Medtr2g012980, Medtr2g013130, Medtr2g013210, Medtr2g013580,
Medtr2g013940, Medtr2g013990, Medtr2g014260, Medtr2g015330, Medtr2g015360, Medtr2g015445, Medtr2g015480, Medtr2g015490, Medtr2g016690, Medtr2g017760, Medtr2g017795, Medtr2g017905, Medtr2g017985, Medtr2g018125, Medtr2g018340, Medtr2g018370, Medtr2g018380, Medtr2g018530, Medtr2g018570, Medtr2g018780, Medtr2g019360, Medtr2g019610, Medtr2g019640, Medtr2g019750, Medtr2g020180,
Medtr2g020200, Medtr2g020310, Medtr2g020400, Medtr2g020500, Medtr2g020525, Medtr2g020530, Medtr2g020660, Medtr2g020810, Medtr2g020950, Medtr2g021200, Medtr2g021450, Medtr2g021480, Medtr2g021530, Medtr2g021560, Medtr2g022230, Medtr2g022400, Medtr2g022560, Medtr2g022750, Medtr2g022860, Medtr2g022930, Medtr2g023020, Medtr2g023140, Medtr2g023580, Medtr2g023600, Medtr2g023920,
Medtr2g024230, Medtr2g025400, Medtr2g025520, Medtr2g025810, Medtr2g025830, Medtr2g025950, Medtr2g026250, Medtr2g026575, Medtr2g026585, Medtr2g026800, Medtr2g027530, Medtr2g027600, Medtr2g027670, Medtr2g027820, Medtr2g027860, Medtr2g027920, Medtr2g028310, Medtr2g028340, Medtr2g028350, Medtr2g028365, Medtr2g028400, Medtr2g028460, Medtr2g028600, Medtr2g029010, Medtr2g029125,
Medtr2g029300, Medtr2g029530, Medtr2g029790, Medtr2g029945, Medtr2g029990, Medtr2g030230, Medtr2g030400, Medtr2g030490, Medtr2g031610, Medtr2g032000, Medtr2g032130, Medtr2g032870, Medtr2g032880, Medtr2g033100, Medtr2g033780, Medtr2g033910, Medtr2g034080, Medtr2g034090, Medtr2g034280, Medtr2g034320, Medtr2g034495, Medtr2g034700, Medtr2g034960, Medtr2g035100, Medtr2g035105,
Medtr2g035340, Medtr2g035620, Medtr2g036070, Medtr2g036480, Medtr2g036500, Medtr2g036550, Medtr2g036700, Medtr2g037050, Medtr2g037130, Medtr2g037250, Medtr2g037400, Medtr2g037415, Medtr2g037610, Medtr2g038020, Medtr2g038070, Medtr2g038645, Medtr2g038720, Medtr2g039645, Medtr2g039980, Medtr2g040060, Medtr2g040070, Medtr2g040075, Medtr2g040160, Medtr2g040350, Medtr2g040570,
Medtr2g040880, Medtr2g040960, Medtr2g041040, Medtr2g041160, Medtr2g041700, Medtr2g042005, Medtr2g042145, Medtr2g042163, Medtr2g042173, Medtr2g042177, Medtr2g042183, Medtr2g042225, Medtr2g042310, Medtr2g043020, Medtr2g043030, Medtr2g043040, Medtr2g043640, Medtr2g044060, Medtr2g044090, Medtr2g044240, Medtr2g044630, Medtr2g045280, Medtr2g045880, Medtr2g046430, Medtr2g046520,
Medtr2g046650, Medtr2g047000, Medtr2g047110, Medtr2g047905, Medtr2g047955, Medtr2g048140, Medtr2g048580, Medtr2g048720, Medtr2g048805, Medtr2g048855, Medtr2g048970, Medtr2g049140, Medtr2g049150, Medtr2g049430, Medtr2g049535, Medtr2g049740, Medtr2g049960, Medtr2g049980, Medtr2g050190, Medtr2g054200, Medtr2g054380, Medtr2g054450, Medtr2g054460, Medtr2g054710, Medtr2g055280,
Medtr2g055310, Medtr2g055840, Medtr2g055930, Medtr2g058580, Medtr2g058990, Medtr2g059060, Medtr2g059260, Medtr2g059470, Medtr2g059540, Medtr2g060570, Medtr2g060630, Medtr2g060640, Medtr2g060700, Medtr2g061370, Medtr2g062250, Medtr2g062560, Medtr2g063620, Medtr2g064220, Medtr2g064295, Medtr2g064300, Medtr2g064415, Medtr2g064460, Medtr2g064495, Medtr2g064800, Medtr2g065730,
Medtr2g066205, Medtr2g066810, Medtr2g067190, Medtr2g067520, Medtr2g067560, Medtr2g067680, Medtr2g069690, Medtr2g069920, Medtr2g070050, Medtr2g070070, Medtr2g070240, Medtr2g072150, Medtr2g072190, Medtr2g072670, Medtr2g072830, Medtr2g073160, Medtr2g073410, Medtr2g075450, Medtr2g075820, Medtr2g075830, Medtr2g075953, Medtr2g076060, Medtr2g076350, Medtr2g076610, Medtr2g078700,
Medtr2g079090, Medtr2g079160, Medtr2g079340, Medtr2g079360, Medtr2g081560, Medtr2g081620, Medtr2g081810, Medtr2g081870, Medtr2g082010, Medtr2g082595, Medtr2g082860, Medtr2g082930, Medtr2g082940, Medtr2g083440, Medtr2g083670, Medtr2g083770, Medtr2g083790, Medtr2g083940, Medtr2g084220, Medtr2g084485, Medtr2g084915, Medtr2g085065, Medtr2g086025, Medtr2g086160, Medtr2g086250,
Medtr2g086460, Medtr2g086480, Medtr2g086730, Medtr2g087190, Medtr2g087270, Medtr2g088170, Medtr2g088450, Medtr2g088930, Medtr2g089955, Medtr2g090060, Medtr2g090105, Medtr2g090165, Medtr2g090320, Medtr2g090375, Medtr2g090625, Medtr2g090820, Medtr2g090840, Medtr2g090865, Medtr2g090885, Medtr2g090905, Medtr2g090945, Medtr2g090950, Medtr2g091005, Medtr2g091010, Medtr2g091015,
Medtr2g091025, Medtr2g091040, Medtr2g091250, Medtr2g091280, Medtr2g091285, Medtr2g091330, Medtr2g091335, Medtr2g091370, Medtr2g093060, Medtr2g093310, Medtr2g093510, Medtr2g093547, Medtr2g093680, Medtr2g093800, Medtr2g094190, Medtr2g094530, Medtr2g094710, Medtr2g094720, Medtr2g095320, Medtr2g095340, Medtr2g095480, Medtr2g095900, Medtr2g096370, Medtr2g096520, Medtr2g096530,
Medtr2g096590, Medtr2g097200, Medtr2g097240, Medtr2g097530, Medtr2g097800, Medtr2g098060, Medtr2g098170, Medtr2g098315, Medtr2g098830, Medtr2g098870, Medtr2g098880, Medtr2g099040, Medtr2g099480, Medtr2g099860, Medtr2g100110, Medtr2g100160, Medtr2g101040, Medtr2g101420, Medtr2g101480, Medtr2g101650, Medtr2g101730, Medtr2g101950, Medtr2g101960, Medtr2g102150, Medtr2g102430,
Medtr2g102560, Medtr2g102740, Medtr2g102970, Medtr2g103130, Medtr2g103550, Medtr2g103810, Medtr2g103820, Medtr2g103830, Medtr2g103850, Medtr2g104065, Medtr2g104250, Medtr2g104300, Medtr2g104330, Medtr2g104340, Medtr2g104475, Medtr2g105330, Medtr2g105780, Medtr2g105830, Medtr2g105890, Medtr2g435440, Medtr2g435540, Medtr2g435640, Medtr2g436030, Medtr2g436040, Medtr2g436400,
Medtr2g437070, Medtr2g437130, Medtr2g437210, Medtr2g437380, Medtr2g437580, Medtr2g437590, Medtr2g437720, Medtr2g438020, Medtr2g438580, Medtr2g438640, Medtr2g438830, Medtr2g445130, Medtr2g449780, Medtr2g450700, Medtr2g451070, Medtr2g460520, Medtr2g460800, Medtr2g460940, Medtr2g461120, Medtr2g461760, Medtr3g005220, Medtr3g005880, Medtr3g006170, Medtr3g006480, Medtr3g006500,
Medtr3g007260, Medtr3g007780, Medtr3g007850, Medtr3g007870, Medtr3g007920, Medtr3g007960, Medtr3g008090, Medtr3g008820, Medtr3g009050, Medtr3g009180, Medtr3g009200, Medtr3g009290, Medtr3g009510, Medtr3g009540, Medtr3g010080, Medtr3g010160, Medtr3g010190, Medtr3g010640, Medtr3g010860, Medtr3g010870, Medtr3g010880, Medtr3g010990, Medtr3g011130, Medtr3g011210, Medtr3g011250,
Medtr3g011330, Medtr3g011490, Medtr3g011620, Medtr3g011760, Medtr3g012070, Medtr3g012150, Medtr3g012160, Medtr3g012360, Medtr3g013635, Medtr3g013980, Medtr3g014080, Medtr3g014200, Medtr3g014608, Medtr3g014615, Medtr3g014770, Medtr3g015120, Medtr3g016270, Medtr3g017480, Medtr3g018620, Medtr3g018680, Medtr3g018920, Medtr3g019180, Medtr3g019530, Medtr3g019635, Medtr3g020730,
Medtr3g021150, Medtr3g021350, Medtr3g021440, Medtr3g022750, Medtr3g025200, Medtr3g025250, Medtr3g025260, Medtr3g025425, Medtr3g025750, Medtr3g026200, Medtr3g026390, Medtr3g026780, Medtr3g026785, Medtr3g026910, Medtr3g026960, Medtr3g027295, Medtr3g027470, Medtr3g027780, Medtr3g027940, Medtr3g028010, Medtr3g028073, Medtr3g028170, Medtr3g028260, Medtr3g028640, Medtr3g029630,
Medtr3g029820, Medtr3g030230, Medtr3g030250, Medtr3g030355, Medtr3g030540, Medtr3g030790, Medtr3g030810, Medtr3g031070, Medtr3g031510, Medtr3g032560, Medtr3g032820, Medtr3g032830, Medtr3g033020, Medtr3g033110, Medtr3g033150, Medtr3g033160, Medtr3g034000, Medtr3g034060, Medtr3g034110, Medtr3g034940, Medtr3g034990, Medtr3g035590, Medtr3g036160, Medtr3g036290, Medtr3g036400,
Medtr3g037080, Medtr3g037220, Medtr3g037500, Medtr3g040540, Medtr3g040760, Medtr3g040770, Medtr3g041540, Medtr3g041640, Medtr3g044810, Medtr3g045230, Medtr3g047400, Medtr3g047980, Medtr3g048090, Medtr3g048283, Medtr3g048535, Medtr3g048710, Medtr3g048960, Medtr3g049080, Medtr3g049760, Medtr3g050030, Medtr3g050170, Medtr3g051000, Medtr3g051020, Medtr3g051150, Medtr3g051170,
Medtr3g051190, Medtr3g051200, Medtr3g051530, Medtr3g052430, Medtr3g052450, Medtr3g052470, Medtr3g052480, Medtr3g052500, Medtr3g053110, Medtr3g053270, Medtr3g053650, Medtr3g053770, Medtr3g054090, Medtr3g054120, Medtr3g054170, Medtr3g054180, Medtr3g054200, Medtr3g054280, Medtr3g054960, Medtr3g055020, Medtr3g055200, Medtr3g055390, Medtr3g055700, Medtr3g056470, Medtr3g056500,
Medtr3g057170, Medtr3g058250, Medtr3g058460, Medtr3g060270, Medtr3g060400, Medtr3g060942, Medtr3g061040, Medtr3g061880, Medtr3g061980, Medtr3g062130, Medtr3g062727, Medtr3g062730, Medtr3g063950, Medtr3g064310, Medtr3g064510, Medtr3g064550, Medtr3g064840, Medtr3g064930, Medtr3g064940, Medtr3g064980, Medtr3g065850, Medtr3g066060, Medtr3g067260, Medtr3g067300, Medtr3g068165,
Medtr3g068180, Medtr3g069800, Medtr3g069860, Medtr3g070160, Medtr3g070470, Medtr3g070480, Medtr3g070650, Medtr3g070730, Medtr3g070810, Medtr3g070930, Medtr3g071010, Medtr3g071930, Medtr3g072363, Medtr3g072630, Medtr3g072840, Medtr3g073070, Medtr3g073080, Medtr3g073160, Medtr3g073320, Medtr3g073530, Medtr3g073920, Medtr3g074100, Medtr3g074150, Medtr3g074430, Medtr3g074750,
Medtr3g074760, Medtr3g074840, Medtr3g074920, Medtr3g075230, Medtr3g075430, Medtr3g077090, Medtr3g077120, Medtr3g077190, Medtr3g077720, Medtr3g078610, Medtr3g078670, Medtr3g078810, Medtr3g078860, Medtr3g079180, Medtr3g079310, Medtr3g079380, Medtr3g079863, Medtr3g080480, Medtr3g080640, Medtr3g080720, Medtr3g081310, Medtr3g081370, Medtr3g081610, Medtr3g081650, Medtr3g082230,
Medtr3g082350, Medtr3g082500, Medtr3g082680, Medtr3g082690, Medtr3g082890, Medtr3g083180, Medtr3g083320, Medtr3g083770, Medtr3g084010, Medtr3g084140, Medtr3g084430, Medtr3g084520, Medtr3g084640, Medtr3g084670, Medtr3g084750, Medtr3g084780, Medtr3g084860, Medtr3g085160, Medtr3g085720, Medtr3g086100, Medtr3g086300, Medtr3g086630, Medtr3g086640, Medtr3g086660, Medtr3g086730,
Medtr3g087390, Medtr3g087440, Medtr3g087530, Medtr3g087590, Medtr3g088230, Medtr3g088475, Medtr3g088480, Medtr3g088545, Medtr3g088735, Medtr3g089880, Medtr3g090010, Medtr3g090020, Medtr3g090160, Medtr3g090980, Medtr3g091070, Medtr3g091075, Medtr3g091230, Medtr3g091310, Medtr3g091400, Medtr3g091430, Medtr3g091500, Medtr3g091560, Medtr3g091800, Medtr3g091840, Medtr3g091920,
Medtr3g092110, Medtr3g092250, Medtr3g092475, Medtr3g092810, Medtr3g092860, Medtr3g093180, Medtr3g093240, Medtr3g093270, Medtr3g093470, Medtr3g093700, Medtr3g093790, Medtr3g093930, Medtr3g093980, Medtr3g094290, Medtr3g094810, Medtr3g095060, Medtr3g095260, Medtr3g095720, Medtr3g095940, Medtr3g096230, Medtr3g096330, Medtr3g096340, Medtr3g096710, Medtr3g097310, Medtr3g098240,
Medtr3g098250, Medtr3g098450, Medtr3g098740, Medtr3g098930, Medtr3g098940, Medtr3g099090, Medtr3g099160, Medtr3g099165, Medtr3g099280, Medtr3g099490, Medtr3g099670, Medtr3g099720, Medtr3g099750, Medtr3g099780, Medtr3g100080, Medtr3g100110, Medtr3g100380, Medtr3g100400, Medtr3g100420, Medtr3g100860, Medtr3g101140, Medtr3g101350, Medtr3g101430, Medtr3g101450, Medtr3g101610,
Medtr3g102480, Medtr3g102490, Medtr3g102840, Medtr3g103230, Medtr3g103410, Medtr3g103430, Medtr3g103480, Medtr3g103510, Medtr3g103990, Medtr3g105200, Medtr3g105310, Medtr3g105375, Medtr3g105810, Medtr3g106115, Medtr3g106285, Medtr3g106520, Medtr3g106680, Medtr3g106920, Medtr3g106960, Medtr3g107420, Medtr3g107530, Medtr3g107650, Medtr3g107707, Medtr3g107870, Medtr3g108360,
Medtr3g108460, Medtr3g108820, Medtr3g108830, Medtr3g108910, Medtr3g108990, Medtr3g109250, Medtr3g109330, Medtr3g109978, Medtr3g109995, Medtr3g110110, Medtr3g110148, Medtr3g110320, Medtr3g110560, Medtr3g110710, Medtr3g111095, Medtr3g111380, Medtr3g111430, Medtr3g111600, Medtr3g111990, Medtr3g112260, Medtr3g112340, Medtr3g113100, Medtr3g113110, Medtr3g113180, Medtr3g113860,
Medtr3g113870, Medtr3g114870, Medtr3g114950, Medtr3g115220, Medtr3g115240, Medtr3g115270, Medtr3g115510, Medtr3g115580, Medtr3g115640, Medtr3g115960, Medtr3g116155, Medtr3g116260, Medtr3g116450, Medtr3g116650, Medtr3g116710, Medtr3g116870, Medtr3g116990, Medtr3g117380, Medtr3g117580, Medtr3g117730, Medtr3g118530, Medtr3g415630, Medtr3g435150, Medtr3g435290, Medtr3g435370,
Medtr3g436320, Medtr3g436390, Medtr3g436830, Medtr3g437000, Medtr3g437520, Medtr3g438040, Medtr3g448640, Medtr3g448650, Medtr3g449470, Medtr3g449510, Medtr3g449780, Medtr3g450140, Medtr3g450200, Medtr3g450760, Medtr3g451010, Medtr3g451860, Medtr3g451900, Medtr3g452130, Medtr3g452140, Medtr3g452360, Medtr3g452690, Medtr3g453020, Medtr3g460810, Medtr3g460990, Medtr3g461450,
Medtr3g462100, Medtr3g462430, Medtr3g462670, Medtr3g463010, Medtr3g463200, Medtr3g463670, Medtr3g463810, Medtr3g463910, Medtr3g464000, Medtr3g464250, Medtr3g464330, Medtr3g464420, Medtr3g464720, Medtr3g464810, Medtr3g465390, Medtr3g465580, Medtr3g465600, Medtr3g465780, Medtr3g465990, Medtr3g466010, Medtr3g466250, Medtr3g466870, Medtr3g467360, Medtr3g479520, Medtr3g491900,
Medtr3g498755, Medtr4g005140, Medtr4g005180, Medtr4g005730, Medtr4g005750, Medtr4g006000, Medtr4g006330, Medtr4g006450, Medtr4g006550, Medtr4g006710, Medtr4g007360, Medtr4g007630, Medtr4g007660, Medtr4g007690, Medtr4g008020, Medtr4g008030, Medtr4g008140, Medtr4g009055, Medtr4g009080, Medtr4g009420, Medtr4g009630, Medtr4g010130, Medtr4g010450, Medtr4g010580, Medtr4g011090,
Medtr4g011120, Medtr4g011440, Medtr4g011660, Medtr4g011730, Medtr4g012330, Medtr4g012520, Medtr4g012940, Medtr4g013135, Medtr4g013145, Medtr4g013310, Medtr4g013330, Medtr4g013340, Medtr4g013355, Medtr4g013735, Medtr4g014100, Medtr4g014120, Medtr4g014460, Medtr4g014540, Medtr4g014550, Medtr4g014680, Medtr4g015040, Medtr4g015050, Medtr4g015240, Medtr4g015500, Medtr4g015540,
Medtr4g015570, Medtr4g015670, Medtr4g015850, Medtr4g017150, Medtr4g017240, Medtr4g017300, Medtr4g017680, Medtr4g017730, Medtr4g018900, Medtr4g018930, Medtr4g019260, Medtr4g019360, Medtr4g019410, Medtr4g020530, Medtr4g020870, Medtr4g021290, Medtr4g021390, Medtr4g022470, Medtr4g023300, Medtr4g023550, Medtr4g023610, Medtr4g023770, Medtr4g024790, Medtr4g024810, Medtr4g024830,
Medtr4g024950, Medtr4g025730, Medtr4g026420, Medtr4g026830, Medtr4g027330, Medtr4g027920, Medtr4g028190, Medtr4g028250, Medtr4g028490, Medtr4g028960, Medtr4g029310, Medtr4g029340, Medtr4g029430, Medtr4g029440, Medtr4g029470, Medtr4g030780, Medtr4g031200, Medtr4g031220, Medtr4g031780, Medtr4g031950, Medtr4g032170, Medtr4g032520, Medtr4g032750, Medtr4g032777, Medtr4g032935,
Medtr4g033045, Medtr4g033190, Medtr4g033295, Medtr4g033390, Medtr4g033445, Medtr4g033490, Medtr4g034020, Medtr4g034060, Medtr4g034090, Medtr4g034100, Medtr4g034630, Medtr4g035290, Medtr4g035350, Medtr4g035550, Medtr4g035630, Medtr4g035835, Medtr4g035955, Medtr4g036030, Medtr4g036215, Medtr4g036590, Medtr4g036715, Medtr4g036790, Medtr4g036815, Medtr4g036890, Medtr4g037245,
Medtr4g037255, Medtr4g037330, Medtr4g037420, Medtr4g037490, Medtr4g038340, Medtr4g038440, Medtr4g039330, Medtr4g039940, Medtr4g045623, Medtr4g045633, Medtr4g045740, Medtr4g045980, Medtr4g046023, Medtr4g046703, Medtr4g046877, Medtr4g047630, Medtr4g048110, Medtr4g048240, Medtr4g048250, Medtr4g048320, Medtr4g048500, Medtr4g049400, Medtr4g049550, Medtr4g049620, Medtr4g049770,
Medtr4g050000, Medtr4g050060, Medtr4g050100, Medtr4g050130, Medtr4g050250, Medtr4g050430, Medtr4g050510, Medtr4g050930, Medtr4g051652, Medtr4g052190, Medtr4g052440, Medtr4g052710, Medtr4g053360, Medtr4g054230, Medtr4g054775, Medtr4g055500, Medtr4g055525, Medtr4g056410, Medtr4g057020, Medtr4g057190, Medtr4g057515, Medtr4g057960, Medtr4g058025, Medtr4g059340, Medtr4g059350,
Medtr4g059720, Medtr4g060570, Medtr4g060600, Medtr4g060700, Medtr4g061300, Medtr4g061340, Medtr4g061550, Medtr4g061570, Medtr4g061700, Medtr4g061860, Medtr4g061900, Medtr4g062050, Medtr4g062080, Medtr4g062100, Medtr4g062130, Medtr4g063030, Medtr4g063670, Medtr4g063685, Medtr4g063785, Medtr4g063865, Medtr4g063875, Medtr4g064140, Medtr4g064240, Medtr4g064350, Medtr4g064560,
Medtr4g064873, Medtr4g064923, Medtr4g064953, Medtr4g065080, Medtr4g065123, Medtr4g065180, Medtr4g065770, Medtr4g066660, Medtr4g066680, Medtr4g067160, Medtr4g067180, Medtr4g068005, Medtr4g068010, Medtr4g068290, Medtr4g068370, Medtr4g068380, Medtr4g069090, Medtr4g069410, Medtr4g069720, Medtr4g069930, Medtr4g070060, Medtr4g070200, Medtr4g070250, Medtr4g070380, Medtr4g071143,
Medtr4g071220, Medtr4g072030, Medtr4g072050, Medtr4g072190, Medtr4g072460, Medtr4g072465, Medtr4g072470, Medtr4g072480, Medtr4g072490, Medtr4g072570, Medtr4g072580, Medtr4g072610, Medtr4g072620, Medtr4g072650, Medtr4g072660, Medtr4g072670, Medtr4g072680, Medtr4g072690, Medtr4g072720, Medtr4g072730, Medtr4g073070, Medtr4g073290, Medtr4g073510, Medtr4g073650, Medtr4g073720,
Medtr4g074350, Medtr4g074610, Medtr4g074970, Medtr4g075080, Medtr4g075250, Medtr4g075270, Medtr4g075380, Medtr4g075480, Medtr4g076200, Medtr4g076620, Medtr4g077760, Medtr4g077763, Medtr4g077773, Medtr4g077880, Medtr4g078485, Medtr4g078690, Medtr4g079180, Medtr4g079220, Medtr4g079280, Medtr4g079330, Medtr4g079510, Medtr4g079750, Medtr4g080120, Medtr4g080760, Medtr4g080780,
Medtr4g080790, Medtr4g080860, Medtr4g081120, Medtr4g081130, Medtr4g081210, Medtr4g081310, Medtr4g081730, Medtr4g082140, Medtr4g082810, Medtr4g082940, Medtr4g083030, Medtr4g083630, Medtr4g084730, Medtr4g084870, Medtr4g085050, Medtr4g086120, Medtr4g086165, Medtr4g086730, Medtr4g086830, Medtr4g087210, Medtr4g087440, Medtr4g087560, Medtr4g087955, Medtr4g088035, Medtr4g088135
